Gut microbiome atlas model msp_1186: Reactions with no subsystem (part 1 of 2)
Organism: [Corallococcus] sp. CAG:1435 (metagenomic species pangenome msp_1186)
355 reactions.

1. Triphosphate phosphohydrolase (rxn00106), EC 3.6.1.25, 3.6.1.1
   Phosphate + PPi → H2O + Triphosphate  (cytosol)

2. adenylate kinase (Inorganic triphosphate) (rxn10052), EC 2.7.4.3
   AMP + H+ + Triphosphate ⇌ ADP + PPi  (cytosol)

3. Adenosine 3',5'-bisphosphate 3'(2')-phosphohydrolase (rxn00137), EC 3.1.3.7
   H2O + Adenosine 3-5-bisphosphate → Phosphate + AMP + H+  (cytosol)

4. Glycerophosphodiester glycerophosphohydrolase (rxn00622), EC 3.1.4.46
   H2O + Glycerophosphodiester → Alcohol + Glycerol-3-phosphate  (cytosol)

5. G3POA_BS (rxn05269), EC 2.3.1.15
   Glycerol-3-phosphate + 0.1 Palmitoyl-CoA + 0.03 strcoa + 0.03 Myristoyl-CoA + 0.07 fa11coa + 0.17 fa12coa + 0.01 fa1coa + 0.2 fa3coa + 0.34 fa4coa + 0.05 fa6coa ⇌ CoA + 0.01 1ag3p_BS  (cytosol)

6. glycerol-3-phosphate O-acyltransferase (rxn10410), EC 2.3.1.15
   Glycerol-3-phosphate + 0.1 Palmitoyl-CoA + 0.03 strcoa + 0.03 Myristoyl-CoA + 0.07 Iso-C17:0 CoA + 0.17 Anteiso-C17:0 CoA + 0.01 Iso-C14:0 CoA + 0.2 Iso-C15:0 CoA + 0.34 Anteiso-C15:0 CoA + 0.05 Iso-C16:0 CoA ⇌ CoA + 0.01 1ag3p_BS  (cytosol)

7. glycerol-3-phosphate acyltransferase (C12:0) (rxn08546), EC 2.3.1.15
   Glycerol-3-phosphate + Dodecanoyl-ACP → ACP + 1-dodecanoyl-sn-glycerol 3-phosphate  (cytosol)

8. 1-tetradec-7-enoyl-sn-glycerol 3-phosphate O-acyltransferase (n-C14:1) (rxn08085), EC 2.3.1.51
   Tetradecenoyl-ACP + 1-tetradec-7-enoyl-sn-glycerol 3-phosphate ⇌ ACP + 1,2-ditetradec-7-enoyl-sn-glycerol 3-phosphate  (cytosol)

9. 1-octadec-7-enoyl-sn-glycerol 3-phosphate O-acyltransferase (n-C18:1) (rxn08089), EC 2.3.1.51
   Octadecenoyl-ACP + 1-octadec-11-enoyl-sn-glycerol 3-phosphate ⇌ ACP + 1,2-dioctadec-11-enoyl-sn-glycerol 3-phosphate  (cytosol)

10. glycerol-3-phosphate acyltransferase (C14:1) (rxn08548), EC 2.3.1.15
   Glycerol-3-phosphate + Tetradecenoyl-ACP ⇌ ACP + 1-tetradec-7-enoyl-sn-glycerol 3-phosphate  (cytosol)

11. glycerol-3-phosphate acyltransferase (C18:1) (rxn08552), EC 2.3.1.15
   Glycerol-3-phosphate + Octadecenoyl-ACP ⇌ ACP + 1-octadec-11-enoyl-sn-glycerol 3-phosphate  (cytosol)

12. Lysophospholipase L1 (2-acylglycerophosphotidate, n-C18:1) (periplasm) (rxn08802), EC 3.1.1.5
   H2O + 1-octadec-11-enoyl-sn-glycerol 3-phosphate → H+ + Glycerol-3-phosphate + octadecenoate  (cytosol)

13. glycerol-3-phosphate acyltransferase (C14:0) (rxn08547), EC 2.3.1.15
   Glycerol-3-phosphate + Myristoyl-ACP → ACP + 1-tetradecanoyl-sn-glycerol 3-phosphate  (cytosol)

14. 1-tetradecanoyl-sn-glycerol 3-phosphate O-acyltransferase (n-C14:0) (rxn08084), EC 2.3.1.51
   Myristoyl-ACP + 1-tetradecanoyl-sn-glycerol 3-phosphate → ACP + 1,2-ditetradecanoyl-sn-glycerol 3-phosphate  (cytosol)

15. CDP-diacylglycerol synthetase (n-C14:0) (rxn08307), EC 2.7.7.41
   CTP + 1,2-ditetradecanoyl-sn-glycerol 3-phosphate ⇌ PPi + CDP-1,2-ditetradecanoylglycerol  (cytosol)

16. Phosphatidylglycerol synthase (n-C14:0) (rxn09109), EC 2.7.8.5
   Glycerol-3-phosphate + CDP-1,2-ditetradecanoylglycerol ⇌ CMP + Phosphatidylglycerophosphate ditetradecanoyl  (cytosol)

17. Lysophospholipase L1 (2-acylglycerophosphotidate, n-C14:0) (periplasm) (rxn08797), EC 3.1.1.5
   H2O + 1-tetradecanoyl-sn-glycerol 3-phosphate → H+ + Glycerol-3-phosphate + Myristic acid  (cytosol)

18. glycerol-3-phosphate acyltransferase (C16:0) (rxn08549), EC 2.3.1.15
   Glycerol-3-phosphate + Palmitoyl-ACP → ACP + 1-hexadecanoyl-sn-glycerol 3-phosphate  (cytosol)

19. 1-hexadecanoyl-sn-glycerol 3-phosphate O-acyltransferase (n-C16:0) (rxn08086), EC 2.3.1.51
   Palmitoyl-ACP + 1-hexadecanoyl-sn-glycerol 3-phosphate → ACP + 1,2-dihexadecanoyl-sn-glycerol 3-phosphate  (cytosol)

20. CDP-diacylglycerol synthetase (n-C16:0) (rxn08309), EC 2.7.7.41
   CTP + 1,2-dihexadecanoyl-sn-glycerol 3-phosphate ⇌ PPi + CDP-1,2-dihexadecanoylglycerol  (cytosol)

21. Phosphatidylglycerol synthase (n-C16:0) (rxn09111), EC 2.7.8.5
   Glycerol-3-phosphate + CDP-1,2-dihexadecanoylglycerol → CMP + Phosphatidylglycerophosphate dihexadecanoyl  (cytosol)

22. Lysophospholipase L1 (2-acylglycerophosphotidate, n-C16:0) (periplasm) (rxn08799), EC 3.1.1.5
   H2O + 1-hexadecanoyl-sn-glycerol 3-phosphate → H+ + Glycerol-3-phosphate + Palmitate  (cytosol)

23. glycerol-3-phosphate acyltransferase (C16:1) (rxn08550), EC 2.3.1.15
   Glycerol-3-phosphate + Hexadecenoyl-ACP → ACP + 1-hexadec-9-enoyl-sn-glycerol 3-phosphate  (cytosol)

24. 1-hexadec-7-enoyl-sn-glycerol 3-phosphate O-acyltransferase (n-C16:1) (rxn08087), EC 2.3.1.51
   Hexadecenoyl-ACP + 1-hexadec-9-enoyl-sn-glycerol 3-phosphate → ACP + 1,2-dihexadec-9-enoyl-sn-glycerol 3-phosphate  (cytosol)

25. CDP-diacylglycerol synthetase (n-C16:1) (rxn08310), EC 2.7.7.41
   CTP + 1,2-dihexadec-9-enoyl-sn-glycerol 3-phosphate ⇌ PPi + CDP-1,2-dihexadec-9-enoylglycerol  (cytosol)

26. Phosphatidylglycerol synthase (n-C16:1) (rxn09112), EC 2.7.8.5
   Glycerol-3-phosphate + CDP-1,2-dihexadec-9-enoylglycerol ⇌ CMP + Phosphatidylglycerophosphate dihexadec-9-enoyl  (cytosol)

27. Lysophospholipase L1 (2-acylglycerophosphotidate, n-C16:1) (periplasm) (rxn08800), EC 3.1.1.5
   H2O + 1-hexadec-9-enoyl-sn-glycerol 3-phosphate → H+ + Glycerol-3-phosphate + hexadecenoate  (cytosol)

28. glycerol-3-phosphate acyltransferase (C18:0) (rxn08551), EC 2.3.1.15
   Glycerol-3-phosphate + Octadecanoyl-ACP → ACP + 1-octadecanoyl-sn-glycerol 3-phosphate  (cytosol)

29. 1-octadecanoyl-sn-glycerol 3-phosphate O-acyltransferase (n-C18:0) (rxn08088), EC 2.3.1.51
   Octadecanoyl-ACP + 1-octadecanoyl-sn-glycerol 3-phosphate → ACP + 1,2-dioctadecanoyl-sn-glycerol 3-phosphate  (cytosol)

30. CDP-diacylglycerol synthetase (n-C18:0) (rxn08311), EC 2.7.7.41
   CTP + 1,2-dioctadecanoyl-sn-glycerol 3-phosphate ⇌ PPi + CDP-1,2-dioctadecanoylglycerol  (cytosol)

31. Phosphatidylglycerol synthase (n-C18:0) (rxn09113), EC 2.7.8.5
   Glycerol-3-phosphate + CDP-1,2-dioctadecanoylglycerol ⇌ CMP + Phosphatidylglycerophosphate dioctadecanoyl  (cytosol)

32. Lysophospholipase L1 (2-acylglycerophosphotidate, n-C18:0) (periplasm) (rxn08801), EC 3.1.1.5
   H2O + 1-octadecanoyl-sn-glycerol 3-phosphate → H+ + Glycerol-3-phosphate + ocdca  (cytosol)

33. Phosphatidylglycerol synthase (n-C12:0) (rxn09108), EC 2.7.8.5
   Glycerol-3-phosphate + CDP-1,2-didodecanoylglycerol ⇌ CMP + Phosphatidylglycerophosphate didodecanoyl  (cytosol)

34. Phosphatidylglycerol synthase (n-C14:1) (rxn09110), EC 2.7.8.5
   Glycerol-3-phosphate + CDP-1,2-ditetradec-7-enoylglycerol ⇌ CMP + Phosphatidylglycerophosphate ditetradec-7-enoyl  (cytosol)

35. Phosphatidylglycerol synthase (n-C18:1) (rxn09114), EC 2.7.8.5
   Glycerol-3-phosphate + CDP-1,2-dioctadec-11-enoylglycerol ⇌ CMP + Phosphatidylglycerophosphate dioctadec-11-enoyl  (cytosol)

36. palmitoyl-glycerol-3-phosphate O-acyltransferase (rxn10202), EC 2.3.1.15
   Glycerol-3-phosphate + Palmitoyl-CoA → CoA + 1-hexadecanoyl-sn-glycerol 3-phosphate  (cytosol)

37. palmitoyl-1-acylglycerol-3-phosphate O-acyltransferase (rxn10211), EC 2.3.1.51
   Palmitoyl-CoA + 1-hexadecanoyl-sn-glycerol 3-phosphate → CoA + 1,2-dihexadecanoyl-sn-glycerol 3-phosphate  (cytosol)

38. myristoyl-glycerol-3-phosphate O-acyltransferase (rxn10203), EC 2.3.1.15
   Glycerol-3-phosphate + Myristoyl-CoA → CoA + 1-tetradecanoyl-sn-glycerol 3-phosphate  (cytosol)

39. myristoyl-1-acylglycerol-3-phosphate O-acyltransferase (rxn10212), EC 2.3.1.51
   Myristoyl-CoA + 1-tetradecanoyl-sn-glycerol 3-phosphate → CoA + 1,2-ditetradecanoyl-sn-glycerol 3-phosphate  (cytosol)

40. isoheptadecanoyl-glycerol-3-phosphate O-acyltransferase (rxn10205), EC 2.3.1.15
   Glycerol-3-phosphate + fa11coa → CoA + 1-isoheptadecanoyl-sn-glycerol 3-phosphate  (cytosol)

41. isoheptadecanoyl-1-acylglycerol-3-phosphate O-acyltransferase (rxn10214), EC 2.3.1.51
   fa11coa + 1-isoheptadecanoyl-sn-glycerol 3-phosphate → CoA + 1,2-diisoheptadecanoyl-sn-glycerol 3-phosphate  (cytosol)

42. isoheptadecanoyl-phosphatidate cytidylyltransferase (rxn10220), EC 2.7.7.41
   CTP + 1,2-diisoheptadecanoyl-sn-glycerol 3-phosphate ⇌ PPi + CDP-1,2-diisoheptadecanoylglycerol  (cytosol)

43. isoheptadecanoyl-CDPdiacylglycerol:sn-glycerol-3-phosphate 3-phosphatidyltransferase (rxn10259), EC 2.7.8.5
   Glycerol-3-phosphate + CDP-1,2-diisoheptadecanoylglycerol → CMP + Diisoheptadecanoylphosphatidylglycerophosphate  (cytosol)

44. anteisoheptadecanoyl-glycerol-3-phosphate O-acyltransferase (rxn10206), EC 2.3.1.15
   Glycerol-3-phosphate + fa12coa → CoA + 1-anteisoheptadecanoyl-sn-glycerol 3-phosphate  (cytosol)

45. anteisoheptadecanoyl-1-acylglycerol-3-phosphate O-acyltransferase (rxn10215), EC 2.3.1.51
   fa12coa + 1-anteisoheptadecanoyl-sn-glycerol 3-phosphate → CoA + 1,2-dianteisoheptadecanoyl-sn-glycerol 3-phosphate  (cytosol)

46. anteisoheptadecanoyl-phosphatidate cytidylyltransferase (rxn10221), EC 2.7.7.41
   CTP + 1,2-dianteisoheptadecanoyl-sn-glycerol 3-phosphate ⇌ PPi + CDP-1,2-dianteisoheptadecanoylglycerol  (cytosol)

47. anteisoheptadecanoyl-CDPdiacylglycerol:sn-glycerol-3-phosphate 3-phosphatidyltransferase (rxn10260), EC 2.7.8.5
   Glycerol-3-phosphate + CDP-1,2-dianteisoheptadecanoylglycerol → CMP + Dianteisoheptadecanoylphosphatidylglycerophosphate  (cytosol)

48. isotetradecanoyl-glycerol-3-phosphate O-acyltransferase (rxn10207), EC 2.3.1.15
   Glycerol-3-phosphate + fa1coa → CoA + 1-isotetradecanoyl-sn-glycerol 3-phosphate  (cytosol)

49. isotetradecanoyl-1-acylglycerol-3-phosphate O-acyltransferase (rxn10216), EC 2.3.1.51
   fa1coa + 1-isotetradecanoyl-sn-glycerol 3-phosphate → CoA + 1,2-diisotetradecanoyl-sn-glycerol 3-phosphate  (cytosol)

50. isotetradecanoyl-phosphatidate cytidylyltransferase (rxn10222), EC 2.7.7.41
   CTP + 1,2-diisotetradecanoyl-sn-glycerol 3-phosphate ⇌ PPi + CDP-1,2-diisotetradecanoylglycerol  (cytosol)

51. isotetradecanoyl-CDPdiacylglycerol:sn-glycerol-3-phosphate 3-phosphatidyltransferase (rxn10261), EC 2.7.8.5
   Glycerol-3-phosphate + CDP-1,2-diisotetradecanoylglycerol → CMP + Diisotetradecanoylphosphatidylglycerophosphate  (cytosol)

52. isopentadecanoyl-glycerol-3-phosphate O-acyltransferase (rxn10208), EC 2.3.1.15
   Glycerol-3-phosphate + fa3coa → CoA + 1-isopentadecanoyl-sn-glycerol 3-phosphate  (cytosol)

53. isopentadecanoyl-1-acylglycerol-3-phosphate O-acyltransferase (rxn10217), EC 2.3.1.51
   fa3coa + 1-isopentadecanoyl-sn-glycerol 3-phosphate → CoA + 1,2-diisopentadecanoyl-sn-glycerol 3-phosphate  (cytosol)

54. isopentadecanoyl-phosphatidate cytidylyltransferase (rxn10223), EC 2.7.7.41
   CTP + 1,2-diisopentadecanoyl-sn-glycerol 3-phosphate ⇌ PPi + CDP-1,2-diisopentadecanoylglycerol  (cytosol)

55. isopentadecanoyl-CDPdiacylglycerol:sn-glycerol-3-phosphate 3-phosphatidyltransferase (rxn10262), EC 2.7.8.5
   Glycerol-3-phosphate + CDP-1,2-diisopentadecanoylglycerol → CMP + Diisopentadecanoylphosphatidylglycerophosphate  (cytosol)

56. anteisopentadecanoyl-glycerol-3-phosphate O-acyltransferase (rxn10209), EC 2.3.1.15
   Glycerol-3-phosphate + fa4coa → CoA + 1-anteisopentadecanoyl-sn-glycerol 3-phosphate  (cytosol)

57. anteisopentadecanoyl-1-acylglycerol-3-phosphate O-acyltransferase (rxn10218), EC 2.3.1.51
   fa4coa + 1-anteisopentadecanoyl-sn-glycerol 3-phosphate → CoA + 1,2-dianteisopentadecanoyl-sn-glycerol 3-phosphate  (cytosol)

58. anteisopentadecanoyl-phosphatidate cytidylyltransferase (rxn10224), EC 2.7.7.41
   CTP + 1,2-dianteisopentadecanoyl-sn-glycerol 3-phosphate ⇌ PPi + CDP-1,2-dianteisopentadecanoylglycerol  (cytosol)

59. anteisopentadecanoyl-CDPdiacylglycerol:sn-glycerol-3-phosphate 3-phosphatidyltransferase (rxn10263), EC 2.7.8.5
   Glycerol-3-phosphate + CDP-1,2-dianteisopentadecanoylglycerol → CMP + Dianteisopentadecanoylphosphatidylglycerophosphate  (cytosol)

60. isohexadecanoyl-glycerol-3-phosphate O-acyltransferase (rxn10210), EC 2.3.1.15
   Glycerol-3-phosphate + fa6coa → CoA + 1-isohexadecanoyl-sn-glycerol 3-phosphate  (cytosol)

61. isohexadecanoyl-1-acylglycerol-3-phosphate O-acyltransferase (rxn10219), EC 2.3.1.51
   fa6coa + 1-isohexadecanoyl-sn-glycerol 3-phosphate → CoA + 1,2-diisohexadecanoyl-sn-glycerol 3-phosphate  (cytosol)

62. isohexadecanoyl-phosphatidate cytidylyltransferase (rxn10225), EC 2.7.7.41
   CTP + 1,2-diisohexadecanoyl-sn-glycerol 3-phosphate ⇌ PPi + CDP-1,2-diisohexadecanoylglycerol  (cytosol)

63. isohexadecanoyl-CDPdiacylglycerol:sn-glycerol-3-phosphate 3-phosphatidyltransferase (rxn10264), EC 2.7.8.5
   Glycerol-3-phosphate + CDP-1,2-diisohexadecanoylglycerol → CMP + Diisohexadecanoylphosphatidylglycerophosphate  (cytosol)

64. fatty-acid-CoA ligase (octadecanoate transport via vectoral Co-A coupling) (rxn08454), EC 6.2.1.3
   ATP + CoA + H+ + ocdca → PPi + AMP + strcoa  (cytosol)

65. stearoyl-1-acylglycerol-3-phosphate O-acyltransferase (rxn10213), EC 2.3.1.51
   strcoa + 1-octadecanoyl-sn-glycerol 3-phosphate → CoA + 1,2-dioctadecanoyl-sn-glycerol 3-phosphate  (cytosol)

66. fatty-acid-CoA ligase (hexadecenoate transport via vectoral Co-A coupling) (rxn08453), EC 6.2.1.3
   ATP + CoA + H+ + hexadecenoate → PPi + AMP + Hexadecenoyl-CoA  (cytosol)

67. fatty-acid-CoA ligase (octadecenoate transport via vectoral Co-A coupling) (rxn08455), EC 6.2.1.3
   ATP + CoA + H+ + octadecenoate → PPi + AMP + Octadecenoyl-CoA  (cytosol)

68. Lysophospholipase L1 (2-acylglycerophosphotidate, n-C14:1) (periplasm) (rxn08798), EC 3.1.1.5
   H2O + 1-tetradec-7-enoyl-sn-glycerol 3-phosphate → H+ + Glycerol-3-phosphate + tetradecenoate  (cytosol)

69. fatty-acid-CoA ligase (tetradecenoate transport via vectoral Co-A coupling) (rxn08451), EC 6.2.1.3
   ATP + CoA + H+ + tetradecenoate → PPi + AMP + Tetradecenoyl-CoA  (cytosol)

70. CDP-diacylglycerol synthetase (n-C18:1) (rxn08312), EC 2.7.7.41
   CTP + 1,2-dioctadec-11-enoyl-sn-glycerol 3-phosphate ⇌ PPi + CDP-1,2-dioctadec-11-enoylglycerol  (cytosol)

71. CDP-diacylglycerol synthetase (n-C14:1) (rxn08308), EC 2.7.7.41
   CTP + 1,2-ditetradec-7-enoyl-sn-glycerol 3-phosphate ⇌ PPi + CDP-1,2-ditetradec-7-enoylglycerol  (cytosol)

72. 1-tetradecanoyl-sn-glycerol 3-phosphate O-acyltransferase (n-C12:0) (rxn08083), EC 2.3.1.51
   Dodecanoyl-ACP + 1-dodecanoyl-sn-glycerol 3-phosphate → ACP + 1,2-didodecanoyl-sn-glycerol 3-phosphate  (cytosol)

73. CDP-diacylglycerol synthetase (n-C12:0) (rxn08306), EC 2.7.7.41
   CTP + 1,2-didodecanoyl-sn-glycerol 3-phosphate ⇌ PPi + CDP-1,2-didodecanoylglycerol  (cytosol)

74. Lysophospholipase L1 (2-acylglycerophosphotidate, n-C12:0) (periplasm) (rxn08796), EC 3.1.1.5
   H2O + 1-dodecanoyl-sn-glycerol 3-phosphate → H+ + Glycerol-3-phosphate + ddca  (cytosol)

75. fatty-acid-CoA ligase (dodecanoate transport via vectoral Co-A coupling) (rxn08449), EC 6.2.1.3
   ATP + CoA + H+ + ddca → PPi + AMP + Lauroyl-CoA  (cytosol)

76. sn-Glycero-3-phospho-1-inositol glycerophosphohydrolase (rxn00889), EC 3.1.4.44, 3.1.4.46
   H2O + sn-glycero-3-Phospho-1-inositol → Glycerol-3-phosphate + L-Inositol  (cytosol)

77. S-(5-deoxy-D-ribos-5-yl)-L-homocysteine homocysteine-lyase (rxn00955), EC 4.4.1.21
   H2O + S-Ribosylhomocysteine → D-Ribose + Homocysteine  (cytosol)

78. citrate hydro-lyase (rxn00973), EC 4.2.1.3
   Citrate ⇌ Isocitrate  (cytosol)

79. Lactose 6-phosphate galactohydrolase (rxn01228), EC 3.2.1.23
   H2O + Lactose-6-phosphate → Phosphate + H+ + LACT  (cytosol)

80. Lactose galactohydrolase (rxn00816), EC 3.2.1.108, 3.2.1.23
   H2O + LACT → D-Glucose + Galactose  (cytosol)

81. xylose isomerase (rxn00223), EC 5.3.1.5
   D-Glucose ⇌ D-Fructose  (cytosol)

82. ATP:D-fructose 6-phosphotransferase (rxn00547), EC 2.7.1.1, 2.7.1.4
   ATP + D-Fructose → ADP + D-fructose-6-phosphate  (cytosol)

83. Pyrophosphate:D-fructose-6-phosphate 1-phosphotransferase (rxn00551), EC 2.7.1.90
   PPi + D-fructose-6-phosphate → Phosphate + H+ + D-fructose-1,6-bisphosphate  (cytosol)

84. CTP:D-fructose-6-phosphate 1-phosphotransferase (rxn00554), EC 2.7.1.11
   CTP + D-fructose-6-phosphate → CDP + D-fructose-1,6-bisphosphate  (cytosol)

85. CTP:pyruvate O2-phosphotransferase (rxn00411), EC 2.7.1.40
   Phosphoenolpyruvate + CDP → Pyruvate + CTP  (cytosol)

86. rxn05938, EC 1.2.7.1
   CoA + Pyruvate + Oxidizedferredoxin → CO2 + Acetyl-CoA + H+ + Reducedferredoxin  (cytosol)

87. Acetyl-CoA:maltose O-acetyltransferase (rxn01133), EC 2.3.1.79
   Acetyl-CoA + Maltose → CoA + Acetyl-maltose  (cytosol)

88. Acyl-CoA:beta-D-galactoside 6-acetyltransferase (rxn06190), EC 2.3.1.18
   Acetyl-CoA + beta-D-Galactoside → CoA + 6-Acetyl-beta-D-galactoside  (cytosol)

89. D-glucose O-acetyltransferase (rxn08607), EC 2.3.1.79
   Acetyl-CoA + D-Glucose → CoA + 6-Acetyl-D-glucose  (cytosol)

90. Acetyl-CoA:histone acetyltransferase (rxn11984), EC 2.3.1.48
   Acetyl-CoA + Histone-L-lysine → CoA + Acetylhistone  (cytosol)

91. Biomass_Bacteria
   54.613 H2O + 59.98 ATP + 0.001787 NAD + 4.5e-05 NADH + 0.000335 NADPH + 0.000112 NADP + 0.000168 CoA + 0.01128 NH3 + 0.000223 FAD + 0.000223 Pyridoxal phosphate + 0.000223 S-Adenosyl-L-methionine + 0.000279 Acetyl-CoA + 0.2557 L-Glutamate + 0.000223 Heme + 0.003008 Mn2+ + 0.5953 Glycine + 0.003008 Zn2+ + 0.4991 L-Alanine + 0.2091 GTP + 0.3334 L-Lysine + 0.2342 L-Aspartate + 0.000223 GSH + 0.00376 Sulfate + 0.2874 L-Arginine + 0.1298 CTP + 0.2557 L-Glutamine + 0.2097 L-Serine + 0.000223 TPP + 0.003008 Cu2+ + 0.1493 L-Methionine + 0.1401 UTP + 0.004512 Ca2+ + 0.05523 L-Tryptophan + 0.18 L-Phenylalanine + 0.134 L-Tyrosine + 3.1e-05 Malonyl-CoA + 9.8e-05 Succinyl-CoA + 0.08899 L-Cysteine + 0.000223 Tetrahydrofolate + 0.004512 Cl- + 0.4378 L-Leucine + 0.02481 dATP + 0.03327 Putrescine + 0.0921 L-Histidine + 0.000223 5-10-Methylenetetrahydrofolate + 0.2148 L-Proline + 0.2342 L-Asparagine + 0.003008 Co2+ + 0.4119 L-Valine + 0.2465 L-Threonine + 0.000223 10-Formyltetrahydrofolate + 0.000223 Chorismate + 0.000223 Riboflavin + 0.02561 dGTP + 0.007519 Mg + 0.006744 Spermidine + 0.2823 L-Isoleucine + 0.000223 5-Methyltetrahydrofolate + 0.02561 dCTP + 0.02481 TTP + 0.000223 Siroheme + 5.5e-05 Bactoprenyl diphosphate + 0.006767 Fe2+ + 0.006767 fe3 + 0.001345 two linked disacharide tripeptide murein units (uncrosslinked, middle of chain) + 0.000605 two disacharide linked murein units, tripeptide crosslinked tetrapeptide (A2pm->D-ala) (middle of chain) + 0.005381 two linked disacharide tetrapeptide murein units (uncrosslinked, middle of chain) + 0.005448 two disacharide linked murein units, tetrapeptide corsslinked tetrapeptide (A2pm->D-ala) (middle of chain) + 0.000673 three disacharide linked murein units (tetrapeptide crosslinked tetrapeptide (A2pm->D-ala) & tetrapeptide corsslinked tetrapeptide (A2pm->D-ala)) (middle of chain) → 59.81 ADP + 58.8062 Phosphate + 0.7498 PPi + 59.81 H+ + Biomass  (cytosol)

92. 2-oxoglutarate synthase (rev) (rxn05939), EC 1.2.7.3
   CO2 + H+ + Succinyl-CoA + Reducedferredoxin ⇌ CoA + 2-Oxoglutarate + Oxidizedferredoxin  (cytosol)

93. Reduced ferredoxin:H+ oxidoreductase (rxn05759), EC 1.12.7.2
   2 Oxidizedferredoxin + H2 → 2 H+ + 2 Reducedferredoxin  (cytosol)

94. 2-oxobutanoate:ferredoxin 2-oxidoreductase (CoA-propionylating) (rxn05940), EC 1.2.7.1, 1.2.7.2
   CoA + 2-Oxobutyrate + Oxidizedferredoxin ⇌ CO2 + H+ + Propionyl-CoA + Reducedferredoxin  (cytosol)

95. PDH2 (rxn10951), EC 1.2.7.1
   CoA + Pyruvate + FMN + H+ → CO2 + Acetyl-CoA + FMNH2  (cytosol)

96. TMDSf (rxn11007), EC 2.1.1.45
   5-10-Methylenetetrahydrofolate + dUMP + FMNH2 ⇌ FMN + Tetrahydrofolate + dTMP  (cytosol)

97. 5,6,7,8-Tetrahydrofolate:NAD+ oxidoreductase (rxn00685), EC 1.5.1.3
   NAD + Tetrahydrofolate → NADH + 3 H+ + Folate  (cytosol)

98. 5,6,7,8-Tetrahydrofolate:NADP+ oxidoreductase (rxn00687), EC 1.5.1.3
   NADP + Tetrahydrofolate → NADPH + 3 H+ + Folate  (cytosol)

99. Hypothetical enzyme (rxn13147)
   H2O + Pyruvate + Glyceraldehyde3-phosphate → Phosphate + CO2 + 1-Deoxy-D-xylulose  (cytosol)

100. thiazole synthesis from xylulose (rxn10816)
   L-Tyrosine + L-Cysteine + 1-Deoxy-D-xylulose → H2O + CO2 + NH3 + Pyruvate + 2 H+ + 4-Methyl-5--2-hydroxyethyl-thiazole + 4-Hydroxy-benzylalcohol  (cytosol)

101. rxn90004, EC 2.7.1.40
   Pyruvate + dCTP ⇌ Phosphoenolpyruvate + dCDP  (cytosol)

102. UTP:pyruvate O2-phosphotransferase (rxn00460), EC 2.7.1.40
   UDP + Phosphoenolpyruvate → Pyruvate + UTP  (cytosol)

103. rxn90005, EC 2.7.1.40
   Pyruvate + TTP ⇌ Phosphoenolpyruvate + dTDP  (cytosol)

104. ITP:pyruvate O2-phosphotransferase (rxn00517), EC 2.7.1.40
   Phosphoenolpyruvate + IDP → Pyruvate + ITP  (cytosol)

105. ITP:D-hexose 6-phosphotransferase (rxn00518), EC 2.7.1.1
   D-Glucose + ITP → D-glucose-6-phosphate + IDP  (cytosol)

106. D-Glucose-6-phosphate ketol-isomerase (rxn00558), EC 5.3.1.9
   D-glucose-6-phosphate ⇌ D-fructose-6-phosphate  (cytosol)

107. UTP:D-fructose-6-phosphate 1-phosphotransferase (rxn00556), EC 2.7.1.11
   UTP + D-fructose-6-phosphate → UDP + D-fructose-1,6-bisphosphate  (cytosol)

108. ITP:D-fructose-6-phosphate 1-phosphotransferase (rxn00557), EC 2.7.1.11
   ITP + D-fructose-6-phosphate → IDP + D-fructose-1,6-bisphosphate  (cytosol)

109. ITP:D-hexose 6-phosphotransferase (rxn02043), EC 2.7.1.1
   ITP + D-Hexose ⇌ IDP + D-Hexose 6-phosphate  (cytosol)

110. adentylate kinase (ITP) (rxn08067), EC 2.7.4.3
   AMP + ITP ⇌ ADP + IDP  (cytosol)

111. D-Mannose-6-phosphate ketol-isomerase (rxn00559), EC 5.3.1.8
   D-mannose-6-phosphate ⇌ D-fructose-6-phosphate  (cytosol)

112. ITP:D-hexose 6-phosphotransferase (rxn00635), EC 2.7.1.1
   ITP + D-Fructose → D-fructose-6-phosphate + IDP  (cytosol)

113. ITP:D-hexose 6-phosphotransferase (rxn00976), EC 2.7.1.1
   ITP + D-Mannose → IDP + D-mannose-6-phosphate  (cytosol)

114. ITP:Sedoheptulose 7-phosphate 1-phosphotransferase (rxn01348), EC 2.7.1.11
   ITP + Sedoheptulose7-phosphate → IDP + Sedoheptulose 1,7-bisphosphate  (cytosol)

115. ITP:D-hexose 6-phosphotransferase (rxn01442), EC 2.7.1.1
   ITP + GLUM → IDP + D-Glucosamine phosphate  (cytosol)

116. ITP:D-hexose 6-phosphotransferase (rxn02059), EC 2.7.1.1
   ITP + Sorbitol → IDP + Sorbitol 6-phosphate  (cytosol)

117. UTP:Sedoheptulose 7-phosphate 1-phosphotransferase (rxn01347), EC 2.7.1.11
   UTP + Sedoheptulose7-phosphate → UDP + Sedoheptulose 1,7-bisphosphate  (cytosol)

118. UDP-N-acetylglucosamine diphosphorylase (rxn09486), EC 2.7.7.23
   UTP + N-Acetyl-D-glucosamine1-phosphate ⇌ PPi + UDP-N-acetyl-D-galactosamine  (cytosol)

119. UDP-N-acetyl-D-galactosamine pyrophosphohydrolase (periplasm) (rxn09340), EC 3.6.1.45
   H2O + UDP-N-acetyl-D-galactosamine → UMP + N-Acetyl-D-galactosamine 1-phosphate  (cytosol)

120. UDPMurAc(oyl-L-Ala-D-gamma-Glu-L-Lys-D-Ala-D-Ala):undecaprenyl- (rxn03902), EC 2.7.8.13
   Undecaprenylphosphate + UDP-N-acetylmuramoyl-L-alanyl-D-glutamyl-L-lysyl-D-alanyl-D-alanine ⇌ UMP + N-acetylmuramoyl-L-alanyl-D-glutamyl-L-lysyl-D-alanyl-D-alanine-diphosphoundecaprenol  (cytosol)

121. UDP-N-acetylglucosamine-N-acetylmuramyl-(pentapeptide)pyrophosphoryl-undecaprenol N-acetylglucosamine transferase (rxn03405), EC 2.4.1.227
   UDP-N-acetylglucosamine + N-acetylmuramoyl-L-alanyl-D-glutamyl-L-lysyl-D-alanyl-D-alanine-diphosphoundecaprenol ⇌ UDP + Undecaprenyl-diphospho-N-acetylmuramoyl-(N-acetylglucosamine)-L-alanyl-D-glutamyl-L-lysyl-D-alanyl-D-alanine  (cytosol)

122. Undecaprenyl-diphospho-N-acetylmuramoyl-(N-acetylglucosamine)- (rxn03406), EC 6.3.1.2
   ATP + NH3 + Undecaprenyl-diphospho-N-acetylmuramoyl-(N-acetylglucosamine)-L-alanyl-D-glutamyl-L-lysyl-D-alanyl-D-alanine → ADP + Phosphate + H+ + Undecaprenyl-diphospho-N-acetylmuramoyl-(N-acetylglucosamine)-L-alanyl-D-glutaminyl-L-lysyl-D-alanyl-D-alanine  (cytosol)

123. N-acetyl-D-galactosamine 1-phosphatase (periplasm) (rxn08035), EC 3.1.3.10
   H2O + N-Acetyl-D-galactosamine 1-phosphate → Phosphate + H+ + N-Acetyl-D-chondrosamine  (cytosol)

124. mevalonate kinase (utp) (rxn09614), EC 2.7.1.36
   UTP + Mevalonic acid → UDP + 5-phosphomevalonate  (cytosol)

125. 4-hydroxy-benzyl-alcohol dehydrogenase (rxn12239)
   NAD + 4-Hydroxy-benzylalcohol ⇌ NADH + H+ + p-Hydroxybenzaldehyde  (cytosol)

126. CTP:Sedoheptulose 7-phosphate 1-phosphotransferase (rxn01346), EC 2.7.1.11
   CTP + Sedoheptulose7-phosphate → CDP + Sedoheptulose 1,7-bisphosphate  (cytosol)

127. ribonucleoside-triphosphate reductase (CTP) (flavodoxin) (rxn09237)
   CTP + flavodoxin (reduced) ⇌ H2O + dCTP + flavodoxin (oxidized)  (cytosol)

128. flavodoxin reductase (NADPH) (rxn08519), EC 1.18.1.2
   NADPH + H+ + flavodoxin (oxidized) ⇌ NADP + flavodoxin (reduced)  (cytosol)

129. ribonucleoside-triphosphate reductase (ATP) (flavodoxin) (rxn09235)
   ATP + flavodoxin (reduced) ⇌ H2O + dATP + flavodoxin (oxidized)  (cytosol)

130. rxn90003, EC 2.7.2.3
   H+ + dATP + 3-Phosphoglycerate ⇌ dADP + 1,3-Bisphospho-D-glycerate  (cytosol)

131. rxn90002, EC 2.7.2.3
   H+ + 3-Phosphoglycerate + dGTP ⇌ 1,3-Bisphospho-D-glycerate + dGDP  (cytosol)

132. mevalonate kinase (ctp) (rxn09616), EC 2.7.1.36
   CTP + Mevalonic acid → CDP + 5-phosphomevalonate  (cytosol)

133. phosphopantothenate-cysteine ligase (rxn10003), EC 6.3.2.5
   CTP + L-Cysteine + 4-phosphopantothenate → Phosphate + H+ + CDP + (R)-4'-Phosphopantothenoyl-L-cysteine  (cytosol)

134. Amylomaltase (maltohexaose) (rxn08129), EC 2.4.1.25
   Maltose + Maltohexaose ⇌ D-Glucose + Maltoheptaose  (cytosol)

135. Glucokinase (rxn09502), EC 2.7.1.2
   ATP + D-Glucose → ADP + beta-D-Glucose 6-phosphate  (cytosol)

136. beta-glucosidase (methyl-alpha-D-glucoside) (rxn09978), EC 3.2.1.21
   H2O + alpha-Methyl-D-glucoside ⇌ D-Glucose + Methanol  (cytosol)

137. beta-glucosidase (rxn09979), EC 3.2.1.21
   H2O + beta-Methylglucoside ⇌ D-Glucose + Methanol  (cytosol)

138. aldose-1-epimerase (rxn08582), EC 5.1.3.3
   beta D-Galactose ⇌ Galactose  (cytosol)

139. Isomaltose 6-alpha-D-glucanohydrolase (rxn01259), EC 3.2.1.10
   H2O + Brachiose → 2 D-Glucose  (cytosol)

140. Pyrimidine-nucleoside:orthophosphate alpha-D-ribosyltransferase (rxn01650), EC 2.4.2.2
   Phosphate + N-D-Ribosylpyrimidine ⇌ Pyrimidine + Ribose 1-phosphate  (cytosol)

141. Purine nucleoside:orthophosphate ribosyltransferase (rxn01684), EC 2.4.2.1
   Phosphate + H+ + Nebularine ⇌ Purine + Ribose 1-phosphate  (cytosol)

142. Shikimate:NADP+ 5-oxidoreductase (rxn01741), EC 1.1.1.25
   NADPH + H+ + 5-Dehydroshikimate → NADP + Shikimate  (cytosol)

143. 2-Acyl-sn-glycero-3-phosphocholine acylhydrolase (rxn01982), EC 3.1.1.5
   H2O + 3-Lysolecithin → Carboxylic acid + H+ + Glycerophosphocholine  (cytosol)

144. ATP:D-hexose 6-phosphotransferase (rxn02042), EC 2.7.1.1
   ATP + D-Hexose → ADP + D-Hexose 6-phosphate  (cytosol)

145. ATP:D-hexose 6-phosphotransferase (rxn02057), EC 2.7.1.1
   ATP + Sorbitol → ADP + Sorbitol 6-phosphate  (cytosol)

146. dTDPglucose 4-epimerase (rxn02138), EC 5.1.3.2
   dTDPglucose ⇌ dTDP-galactose  (cytosol)

147. 3'-Ribonucleotide phosphohydrolase (rxn02195), EC 3.1.3.6
   H2O + 3'-Ribonucleotide → Phosphate + H+ + Ribonucleoside  (cytosol)

148. 1-Palmitoylglycerol-3-phosphate:NADP+ oxidoreductase (rxn02410), EC 1.1.1.101
   NADPH + H+ + Palmitoylglycerone phosphate → NADP + 1-Palmitoylglycerol 3-phosphate  (cytosol)

149. Nucleoside-2',3'-cyclic-phosphate 3'-nucleotidohydrolase (rxn02454), EC 3.1.4.16
   H2O + 2',3'-Cyclic nucleotide → Nucleoside 3'-phosphate  (cytosol)

150. Galactosylglycerol galactohydrolase (rxn02581), EC 3.2.1.23
   H2O + Galactosylglycerol → Glycerol + Galactose  (cytosol)

151. (S,S)-Butane-2,3-diol:NAD+ oxidoreductase (rxn02632), EC 1.1.1.76
   NAD + (S,S)-2,3-Butanediol ⇌ NADH + H+ + (S)-Acetoin  (cytosol)

152. Digalactosylceramide galactohydrolase (rxn02822), EC 3.2.1.22
   H2O + Digalactosylceramide → Galactose + Cerebroside  (cytosol)

153. N-Acetylmuramoyl-Ala amidohydrolase (rxn02875), EC 3.5.1.28
   H2O + N-Acetylmuramoyl-Ala ⇌ L-Alanine + N-Acetyl-D-muramoate  (cytosol)

154. N-Acetylmuramoyl-Ala amidohydrolase (rxn14346), EC 3.5.1.28
   H2O + N-Acetylmuramoyl-Ala ⇌ L-Alanine + N-Acetylmuramate  (cytosol)

155. Trihexosylceramide N-acetylhexosaminohydrolase (rxn02922), EC 3.2.1.52
   H2O + Globoside → N-Acetyl-D-chondrosamine + Trihexosylceramide  (cytosol)

156. Androstan-3alpha,17beta-diol:NAD+ oxidoreductase (rxn03008), EC 1.1.1.53
   NADH + H+ + Androstanolone → NAD + Androstan-3alpha,17beta-diol  (cytosol)

157. Glycodeoxycholate amidohydrolase (rxn03094), EC 3.5.1.24
   H2O + Glycodeoxycholate ⇌ Glycine + Deoxycholate  (cytosol)

158. aminopeptidase (pro-gly) (rxn08133), EC 3.4.11.2
   H2O + L-Prolinylglycine ⇌ Glycine + L-Proline  (cytosol)

159. Taurodeoxycholate amidohydrolase (rxn03095), EC 3.5.1.24
   H2O + Taurodeoxycholate ⇌ Taurine + Deoxycholate  (cytosol)

160. 1-(1-Alkenyl)-sn-glycero-3-phosphocholine acylhydrolase (rxn03102), EC 3.1.1.5
   H2O + 1-Alkenylglycerophosphocholine → H+ + Glycerophosphocholine + Alkenate  (cytosol)

161. ATP:L-methione S-adenosyltransferase (rxn03264), EC 2.5.1.6
   H2O + ATP + Selenomethionine ⇌ Phosphate + PPi + Se-Adenosylselenomethionine  (cytosol)

162. rxn03282, EC 1.1.1.1
   NAD + 5beta-Cholestane-3alpha,7alpha,26-triol ⇌ NADH + H+ + 3alpha,7alpha-Dihydroxy-5beta-cholestan-26-al  (cytosol)

163. Selenocystathionine Lysteine-lyase (deaminating) (rxn03374), EC 4.4.1.1
   H2O + Selenocystathionine ⇌ NH3 + 2-Oxobutyrate + Selenocysteine  (cytosol)

164. Bilirubin beta-diglucuronide glucuronosohydrolase (rxn03387), EC 3.2.1.31
   2 H2O + 4 H+ + Bilirubin-bisglucuronoside → 2 Glucuronate + D-Urobilinogen  (cytosol)

165. Bilirubin beta-diglucuronide glucuronosohydrolase (rxn11641), EC 1.-.-.-, 3.2.1.31
   2 H2O + 6 H+ + Bilirubin-bisglucuronoside + Donor ⇌ 2 Glucuronate + D-Urobilinogen + Oxidized donor  (cytosol)

166. Undecaprenyl-diphospho-N-acetylmuramoyl-(N-acetylglucosamine)- (rxn03409), EC 6.3.1.2
   ATP + NH3 + Undecaprenyl-diphospho-N-acetylmuramoyl--N-acetylglucosamine-L-ala-D-glu-meso-2-6-diaminopimeloyl-D-ala-D-ala → ADP + Phosphate + H+ + Undecaprenyl-diphospho-N-acetylmuramoyl-(N-acetylglucosamine)-L-alanyl-D-glutaminyl-meso-2,6-diaminopimeloyl-D-alanyl-D-alanine  (cytosol)

167. Gal-beta1->3GalNAc-beta1->4Gal-beta1->4Glc-beta1->1'Cer (rxn03462), EC 3.2.1.23
   H2O + GA1 → Galactose + GA2  (cytosol)

168. beta-D-Galactosyl-1,4-beta-D-glucosylceramide (rxn02495), EC 3.2.1.52
   H2O + GA2 → N-Acetyl-D-chondrosamine + LacCer  (cytosol)

169. rxn03548, EC 1.1.1.1
   trans-3-Chloro-2-propene-1-ol → 2 H+ + 3-Chloroallyl aldehyde  (cytosol)

170. rxn03549, EC 1.1.1.1
   cis-3-Chloro-2-propene-1-ol → 2 H+ + 3-Chloroallyl aldehyde  (cytosol)

171. trans-hexaprenyltranstransferase (rxn03891), EC 2.5.1.30
   Isopentenyldiphosphate + all-trans-Hexaprenyl diphosphate → PPi + all-trans-Heptaprenyl diphosphate  (cytosol)

172. rxn12008, EC 2.5.1.-
   Isopentenyldiphosphate + all-trans-Heptaprenyl diphosphate → PPi + Farnesylfarnesylgeraniol  (cytosol)

173. (E)-octaprenyl-diphosphate:isopentenyl-diphosphate (rxn05028), EC 2.5.1.11
   Isopentenyldiphosphate + Farnesylfarnesylgeraniol → PPi + Solanesyl diphosphate  (cytosol)

174. (E)-nonaprenyl-diphosphate:isopentenyl-diphosphatenonaprenyltranstransferase (rxn14012), EC 2.5.1.-
   Isopentenyldiphosphate + Solanesyl diphosphate → PPi + all trans Decaprenyl diphosphate  (cytosol)

175. di-trans,poly-cis-decaprenyl-diphosphate:isopentenyl-diphosphate (rxn05030), EC 2.5.1.31
   Isopentenyldiphosphate + all trans Decaprenyl diphosphate → PPi + Bactoprenyl diphosphate  (cytosol)

176. murein polymerizing transglycosylase 2 (three linked units) (rxn08958)
   Undecaprenyl-diphospho-N-acetylmuramoyl--N-acetylglucosamine-L-ala-D-glu-meso-2-6-diaminopimeloyl-D-ala-D-ala + two linked disacharide pentapeptide murein units (uncrosslinked, middle of chain) ⇌ Bactoprenyl diphosphate + three linked disacharide pentapeptide murein units (uncrosslinked, middle of chain)  (cytosol)

177. murein crosslinking transpeptidase 1A:(A2pm->D-ala) (periplasm) (rxn08889)
   three linked disacharide pentapeptide murein units (uncrosslinked, middle of chain) ⇌ 2 D-Alanine + three disacharide linked murein units (pentapeptide crosslinked tetrapeptide (A2pm->D-ala) tetrapeptide corsslinked tetrapeptide (A2pm->D-ala)) (middle of chain)  (cytosol)